One subsystem of 1206729.4 (emmamglass/ProbioticsAndWomensHealth), a genome-scale metabolic model of Nocardia exalbida NBRC 100660: 3 reactions and 5 genes.
The model file names no subsystems; reactions are grouped by the subsystem or pathway that their identifiers have in BiGG, VMH, KEGG or MetaCyc, so a group may be only a fragment of its pathway.
Identifiers like nbr:O3I_032515 are KEGG genes, often of other species, which seem to stand in for this genome's matching genes.

- Sphinganine + NADP <=> 3-Dehydrosphinganine + NADPH + H+ in the cytosol. Sphinganine Nadp 3 Oxidoreductase (EC 1.1.1.102), encoded by nbr:O3I_032515.
- Ceramide + H2O <=> Sphingoid + Fatty acid in the cytosol. N-Acylsphingosine amidohydrolase (EC 3.5.1.23), encoded by nbr:O3I_003635 or nfr:ERS450000_03561 or nsr:NS506_06579.
- Sulfatide + H2O <=> Cerebroside + Sulfate + H+ in the cytosol. Sulfatide sulfohydrolase (EC 3.1.6.1, 3.1.6.8), encoded by ttf:THTE_0881.

Genes: nbr:O3I_032515, nbr:O3I_003635, nfr:ERS450000_03561, nsr:NS506_06579, ttf:THTE_0881

Subsystem: Sphingolipid metabolism